A KEGG organism pathway
Organism: Desulfonema limicola (Prokaryotes > Bacteria > Thermodesulfobacteriota > Desulfonema)
Derived from the reference map by orthology, which does not show that the pathway is active here.

## Reaction sequence 1
(1) L-Glutamate => L-Glutamyl 5-phosphate. ATP + L-Glutamate <=> ADP + L-Glutamyl 5-phosphate (R00239, EC 2.7.2.11). Catalysed by glutamate 5-kinase: proB (dnl_21410).
(2) L-Glutamyl 5-phosphate => L-Glutamate 5-semialdehyde. L-Glutamate 5-semialdehyde + Orthophosphate + NADP+ <=> L-Glutamyl 5-phosphate + NADPH + H+ (R03313, EC 1.2.1.41). Catalysed by glutamate-5-semialdehyde dehydrogenase: proA (dnl_19010).
(3) L-Glutamate 5-semialdehyde <=> (S)-1-Pyrroline-5-carboxylate. L-Glutamate 5-semialdehyde <=> (S)-1-Pyrroline-5-carboxylate + H2O (R03314). Non-enzymatic.
(4) (S)-1-Pyrroline-5-carboxylate <=> L-Proline. L-Proline + NADP+ <=> (S)-1-Pyrroline-5-carboxylate + NADPH + H+ (R01251, EC 1.5.1.2). Catalysed by pyrroline-5-carboxylate reductase: proC (dnl_13110).

## Reaction sequence 2
(1) L-Proline => (S)-1-Pyrroline-5-carboxylate. L-Proline + Quinone <=> (S)-1-Pyrroline-5-carboxylate + Hydroquinone (R01253, EC 1.5.5.2). Catalysed by RHH-type transcriptional regulator, proline utilization regulon repressor / proline dehydrogenase / delta 1-pyrroline-5-carboxylate dehydrogenase: rocA (dnl_24310).
(2) (S)-1-Pyrroline-5-carboxylate <=> L-Glutamate 5-semialdehyde. L-Glutamate 5-semialdehyde <=> (S)-1-Pyrroline-5-carboxylate + H2O (R03314). Non-enzymatic.
(3) L-Glutamate 5-semialdehyde => L-Glutamate. L-Glutamate 5-semialdehyde + NADP+ + H2O <=> L-Glutamate + NADPH + H+ (R13148, EC 1.2.1.88). Catalysed by RHH-type transcriptional regulator, proline utilization regulon repressor / proline dehydrogenase / delta 1-pyrroline-5-carboxylate dehydrogenase: rocA.

## Reaction sequence 3
(1) L-Ornithine <=> L-Glutamate 5-semialdehyde. L-Ornithine + 2-Oxoglutarate <=> L-Glutamate 5-semialdehyde + L-Glutamate (R00667, EC 2.6.1.13). Catalysed by ornithine--oxo-acid transaminase: rocD1 (dnl_11170), rocD2 (dnl_28800).
(2) L-Glutamate 5-semialdehyde <=> (S)-1-Pyrroline-5-carboxylate. L-Glutamate 5-semialdehyde <=> (S)-1-Pyrroline-5-carboxylate + H2O (R03314). Non-enzymatic.
(3) (S)-1-Pyrroline-5-carboxylate <=> L-Proline. L-Proline + NAD+ <=> (S)-1-Pyrroline-5-carboxylate + NADH + H+ (R01248, EC 1.5.1.2). Catalysed by pyrroline-5-carboxylate reductase: proC. Alternatively: Reaction R01251 (proC), as in step 4 of reaction sequence 1.
(4) L-Proline => (S)-1-Pyrroline-5-carboxylate. Reaction R01253 (rocA), as in step 1 of reaction sequence 2.

## Reaction sequence 4 (genes listed for only part of it)
(1) L-Arginine => Agmatine. Reaction R00566. No gene is listed for this step.
(2) Agmatine => Putrescine. Reaction R01157. No gene is listed for this step.
(3) New starting compound: S-Adenosyl-L-methionine => S-Adenosylmethioninamine. S-Adenosyl-L-methionine + H+ <=> S-Adenosylmethioninamine + CO2 (R00178, EC 4.1.1.50). Catalysed by S-adenosylmethionine decarboxylase: speH (dnl_49760).
(4) S-Adenosylmethioninamine + Putrescine => Spermidine. S-Adenosylmethioninamine + Putrescine <=> 5'-Methylthioadenosine + Spermidine (R01920, EC 2.5.1.16). Catalysed by spermidine synthase: dnl_54730, speE1 (dnl_49240), speE2 (dnl_49770).

## Further reactions
L-Ornithine => Putrescine. L-Ornithine <=> Putrescine + CO2 (R00670, EC 4.1.1.17). Catalysed by ornithine decarboxylase: dnl_49780.
L-Glutamate 5-semialdehyde => L-Glutamate. L-Glutamate 5-semialdehyde + NAD+ + H2O <=> L-Glutamate + NADH + H+ (R00245, EC 1.2.1.88). Catalysed by RHH-type transcriptional regulator, proline utilization regulon repressor / proline dehydrogenase / delta 1-pyrroline-5-carboxylate dehydrogenase: rocA.
(S)-1-Pyrroline-5-carboxylate => L-Glutamate. (S)-1-Pyrroline-5-carboxylate + NAD+ + 2 H2O <=> L-Glutamate + NADH + H+ (R00707, EC 1.2.1.88). Catalysed by RHH-type transcriptional regulator, proline utilization regulon repressor / proline dehydrogenase / delta 1-pyrroline-5-carboxylate dehydrogenase: rocA.
L-1-Pyrroline-3-hydroxy-5-carboxylate => Hydroxyproline. Hydroxyproline + NAD+ <=> L-1-Pyrroline-3-hydroxy-5-carboxylate + NADH + H+ (R03291, EC 1.5.1.2). Catalysed by pyrroline-5-carboxylate reductase: proC.
Hydroxyproline => (S)-1-Pyrroline-5-carboxylate. Hydroxyproline <=> (S)-1-Pyrroline-5-carboxylate + H2O (R11819, EC 4.2.1.172). Catalysed by trans-4-hydroxy-L-proline dehydratase: dnl_30770.
L-1-Pyrroline-3-hydroxy-5-carboxylate => Hydroxyproline. Hydroxyproline + NADP+ <=> L-1-Pyrroline-3-hydroxy-5-carboxylate + NADPH + H+ (R03293, EC 1.5.1.2). Catalysed by pyrroline-5-carboxylate reductase: proC.
L-4-Hydroxyglutamate semialdehyde => L-erythro-4-Hydroxyglutamate. L-erythro-4-Hydroxyglutamate + NADH + H+ <=> L-4-Hydroxyglutamate semialdehyde + NAD+ + H2O (R05051, EC 1.2.1.88). Catalysed by RHH-type transcriptional regulator, proline utilization regulon repressor / proline dehydrogenase / delta 1-pyrroline-5-carboxylate dehydrogenase: rocA.
L-erythro-4-Hydroxyglutamate => (4R)-4-Hydroxy-2-oxoglutarate. L-erythro-4-Hydroxyglutamate + 2-Oxoglutarate <=> (4R)-4-Hydroxy-2-oxoglutarate + L-Glutamate (R05052, EC 2.6.1.1). Catalysed by aspartate aminotransferase: aspC2 (dnl_37970); aspartate aminotransferase: aspC1 (dnl_02830).
L-1-Pyrroline-3-hydroxy-5-carboxylate => L-erythro-4-Hydroxyglutamate. L-1-Pyrroline-3-hydroxy-5-carboxylate + NAD+ + 2 H2O <=> L-erythro-4-Hydroxyglutamate + NADH + H+ (R04444, EC 1.2.1.88). Catalysed by RHH-type transcriptional regulator, proline utilization regulon repressor / proline dehydrogenase / delta 1-pyrroline-5-carboxylate dehydrogenase: rocA.
L-1-Pyrroline-3-hydroxy-5-carboxylate => L-erythro-4-Hydroxyglutamate. L-1-Pyrroline-3-hydroxy-5-carboxylate + NADP+ + 2 H2O <=> L-erythro-4-Hydroxyglutamate + NADPH + H+ (R04445, EC 1.2.1.88). Catalysed by RHH-type transcriptional regulator, proline utilization regulon repressor / proline dehydrogenase / delta 1-pyrroline-5-carboxylate dehydrogenase: rocA.
L-Proline <=> D-Proline (R01255, EC 5.1.1.4). Catalysed by proline racemase: dnl_59040.

The pathway described above: Arginine and proline metabolism - Desulfonema limicola
KEGG pathway dli00330
Class: Metabolism > Amino acid metabolism

## Modules complete in this genome
Proline biosynthesis, glutamate => proline (M00015)
Proline degradation, proline => glutamate (M00970)
